GDP-L-fucose biosynthesis via de novo pathway in Ruminiclostridium herbifermentans

Class: Nucleotide-sugar biosynthesis. Proteins placed by automatic annotation (unreviewed entries).

Sub-pathway: GDP-L-fucose from GDP-alpha-D-mannose
Step 2 of 2: GDP-L-fucose synthase (EC 1.1.1.271). Genes: fcl (EHE19_018975, A0A4U7J9S3)
  GDP-beta-L-fucose + NADP(+) = GDP-4-dehydro-alpha-D-rhamnose + NADPH + H(+) [RHEA:18885]
